# Base excision repair - Vreelandella olivaria
KEGG pathway hol03410
Organism: Vreelandella olivaria (Prokaryotes > Bacteria > other Gammaproteobacteria > Vreelandella)
Derived from the reference map by orthology, which does not show that the pathway is active here.
Class: Genetic Information Processing > Replication and repair

Genes:
- HORIV_32320: hypothetical protein [K03648; EC 3.2.2.27]
- HORIV_57130: hypothetical protein [K03575; EC 3.2.2.31]
- HORIV_10400: DNA-3-methyladenine glycosylase [K03652; EC 3.2.2.21]
- mutM (HORIV_06850): formamidopyrimidine-DNA glycosylase [K10563; EC 3.2.2.23, 4.2.99.18]
- HORIV_37010: hypothetical protein [K05522; EC 3.2.2.-, 4.2.99.18]
- HORIV_37020: hypothetical protein [K05522; EC 3.2.2.-, 4.2.99.18]
- HORIV_72410: DNA-3-methyladenine glycosylase II [K01247; EC 3.2.2.21]
- HORIV_61540: DNA-3-methyladenine glycosylase I [K01246; EC 3.2.2.20]
- HORIV_61570: hypothetical protein [K21929; EC 3.2.2.27]
- xth (HORIV_72950): exodeoxyribonuclease III [K01142; EC 3.1.11.2]
- HORIV_27760: hypothetical protein [K01142; EC 3.1.11.2]
- nfo (HORIV_29300): putative endonuclease 4 [K01151; EC 3.1.21.2]
- HORIV_06400: hypothetical protein [K07462; EC 3.1.-.-]
- HORIV_05470: hypothetical protein [K01972; EC 6.5.1.2]
